MapMan bin: Protein homeostasis > ubiquitin-proteasome system > ubiquitin-fold protein conjugation > UFM conjugation > ubiquitin-fold protein (UFM)
Species: Erigeron canadensis
Database: MapMan bin assignment (PLAZA 5.0)
Identifier: 19.2.2.6.1
Parent bin: Protein homeostasis > ubiquitin-proteasome system > ubiquitin-fold protein conjugation > UFM conjugation

Genes assigned to this bin (1):
- ECA238G1260
